Mycolic acid biosynthesis - Psychrosphaera ytuae
KEGG pathway psym00074
Organism: Psychrosphaera ytuae (Prokaryotes > Bacteria > other Gammaproteobacteria > Psychrosphaera)
Derived from the reference map by orthology, which does not show that the pathway is active here.
Class: Metabolism > Lipid metabolism

Mycolic acids are alpha-alkyl, beta-hydroxy long-chain fatty acids, which are essential components of the cell walls of mycobacteria and related bacteria such as Nocardia and Rhodococcus. The structures of mycolic acids are composed of a meromycolic chain and an alpha-branch. Functional groups and carbon chain lengths vary depending on the genus, species and strain levels of bacteria. Corynebacteria also synthesize mycolic acids, called corynomycolic acids, which are shorter and less modified than mycobacterial mycolic acids. In mycobacteria, the biosynthetic pathway starts with de novo synthesis and elongation of fatty acids by FAS I and FAS II, respectively. FAS II products undergo further elongation, desaturation and modification to produce meromycolic acids, while carboxylation of very-long-chain acyl-CoA further elongated by FAS I yields carboxyacyl-CoA (alpha-branch). Mycolic beta-ketoester formed by condensation of the activated meromycolic chain and the carboxylated acyl chain, upon reduction, leads to the mature mycolate, TMM (trehalose monomycolate). Mycolyltransferase (Ag85) then catalyzes the transfer of a mycolate from TMM to the cell wall arabinogalactan and to other TMMs to form mAGP and TDM (trehalose dimycolate), respectively.

Reactions:
* Malonyl-CoA + Acyl-carrier protein => Malonyl-[acyl-carrier protein]. Malonyl-CoA + Acyl-carrier protein <=> CoA + Malonyl-[acyl-carrier protein] (R01626, EC 2.3.1.39). Catalysed by [acyl-carrier-protein] S-malonyltransferase: fabD (J1N51_00240).
* Apo-[acyl-carrier protein] => Acyl-carrier protein. CoA + Apo-[acyl-carrier protein] <=> Adenosine 3',5'-bisphosphate + Acyl-carrier protein (R01625, EC 2.7.8.7). Catalysed by holo-[acyl-carrier protein] synthase: J1N51_06670.

Other genes on the map:
* acpP (J1N51_00250): acyl carrier protein [K02078]
